Organism: Glycomyces harbinensis. Proteins placed by automatic annotation (unreviewed entries).

Sub-pathway: sn-glycerol 3-phosphate from glycerol
Step 1 of 1: glycerol kinase (EC 2.7.1.30). Genes: glpK (SAMN05216270_113132, A0A1G7AGN7)
  glycerol + ATP = sn-glycerol 3-phosphate + ADP + H(+) [RHEA:21644]

Pathway: glycerol degradation via glycerol kinase pathway (polyol metabolism) in Glycomyces harbinensis.
